Pseudomonas arsenicoxydans CECT 7543
====================================

Carbohydrate-active enzymes of this genome, by CAZy family (locus or protein name [GenBank protein]).
Taxonomy ID: 702115
Lineage: cellular organisms; Bacteria; Pseudomonadati; Pseudomonadota; Gammaproteobacteria; Pseudomonadales; Pseudomonadaceae; Pseudomonas
Glycoside Hydrolases (GH) in 36 proteins; GlycosylTransferases (GT) in 54 proteins; Polysaccharide Lyases (PL) in 3 proteins; Carbohydrate Esterases (CE) in 4 proteins; Auxiliary Activitys (AA) in 1 proteins; Carbohydrate-Binding Modules (CBM) in 9 proteins

GH3
  SAMN04489798_3141 [SDO51200.1]
  SAMN04489798_2437 [SDO24775.1]
GH13
  SAMN04489798_4635 [SDP07382.1]
  SAMN04489798_4624 [SDP06995.1]
  SAMN04489798_4636 [SDP07414.1]
  SAMN04489798_4834 [SDP14676.1]
GH13+CBM20
  SAMN04489798_5243 [SDP28445.1]
GH15
  SAMN04489798_5276 [SDP29477.1]
GH16
  SAMN04489798_4822 [SDP14226.1]
GH17
  SAMN04489798_2797 [SDO37947.1]
GH17+GT2
  SAMN04489798_6043 [SDP51348.1]
GH19
  SAMN04489798_4093 [SDO87649.1]
  SAMN04489798_5977 [SDP49574.1]
  SAMN04489798_1110 [SDN76380.1]
GH20
  SAMN04489798_0024 [SDN33590.1]
GH23
  SAMN04489798_6131 [SDP53158.1]
  SAMN04489798_3529 [SDO66337.1]
  SAMN04489798_5410 [SDP33699.1]
  SAMN04489798_3128 [SDO50731.1]
GH23+CBM50+CBM50
  SAMN04489798_3899 [SDO80378.1]
GH50
  SAMN04489798_2368 [SDO22316.1]
GH73
  SAMN04489798_2700 [SDO34082.1]
GH77
  SAMN04489798_4623 [SDP06955.1]
GH102
  SAMN04489798_1422 [SDN88426.1]
GH103
  SAMN04489798_1748 [SDO00200.1]
  SAMN04489798_1755 [SDO00452.1]
GH166+CE21
  SAMN04489798_0195 [SDN39690.1]
GH171
  SAMN04489798_4447 [SDP00938.1]
GH186
  SAMN04489798_0596 [SDN56244.1]
  SAMN04489798_6096 [SDP52337.1]
GHnc
  SAMN04489798_3169 [SDO52294.1]
  SAMN04489798_5540 [SDP37587.1]
  SAMN04489798_1749 [SDO00245.1]
GT2
  SAMN04489798_3570 [SDO68106.1]
  SAMN04489798_0595 [SDN56205.1]
  SAMN04489798_0537 [SDN53633.1]
  SAMN04489798_4205 [SDO91819.1]
  SAMN04489798_3571 [SDO68143.1]
  SAMN04489798_5448 [SDP34869.1]
  SAMN04489798_6174 [SDP54208.1]
  SAMN04489798_4630 [SDP07190.1]
  SAMN04489798_2712 [SDO34590.1]
  SAMN04489798_0484 [SDN51413.1]
  SAMN04489798_2557 [SDO28757.1]
  SAMN04489798_4100 [SDO87860.1]
  SAMN04489798_4819 [SDP14102.1]
  SAMN04489798_5179 [SDP26136.1]
GT2+GT2
  SAMN04489798_2703 [SDO34222.1]
GT4
  SAMN04489798_0992 [SDN71552.1]
  SAMN04489798_3172 [SDO52424.1]
  SAMN04489798_4816 [SDP13982.1]
  SAMN04489798_5446 [SDP34807.1]
  SAMN04489798_0993 [SDN71599.1]
  SAMN04489798_4817 [SDP14028.1]
  SAMN04489798_1000 [SDN71908.1]
  SAMN04489798_0488 [SDN51573.1]
  SAMN04489798_0994 [SDN71641.1]
  SAMN04489798_5863 [SDP46384.1]
  SAMN04489798_1001 [SDN71956.1]
  SAMN04489798_0496 [SDN51912.1]
  SAMN04489798_0025 [SDN33630.1]
  SAMN04489798_0485 [SDN51452.1]
  SAMN04489798_0190 [SDN39493.1]
  SAMN04489798_3573 [SDO68224.1]
GT5
  SAMN04489798_4621 [SDP06889.1]
GT9
  SAMN04489798_0497 [SDN51954.1]
  SAMN04489798_0498 [SDN51989.1]
GT19
  SAMN04489798_6017 [SDP50616.1]
GT26
  SAMN04489798_4815 [SDP13944.1]
GT28
  SAMN04489798_2103 [SDO13021.1]
GT30
  SAMN04489798_0472 [SDN50871.1]
GT35
  SAMN04489798_0620 [SDN57264.1]
GT44
  SAMN04489798_0345 [SDN45601.1]
GT51
  SAMN04489798_0565 [SDN54993.1]
  SAMN04489798_1360 [SDN85906.1]
  SAMN04489798_1946 [SDO08009.1]
GT83
  SAMN04489798_5175 [SDP25972.1]
  SAMN04489798_4202 [SDO91677.1]
  SAMN04489798_4212 [SDO92126.1]
GT104
  SAMN04489798_5389 [SDP32956.1]
GT119
  SAMN04489798_2102 [SDO12976.1]
  SAMN04489798_1747 [SDO00162.1]
GT121
  SAMN04489798_0482 [SDN51322.1]
  SAMN04489798_3572 [SDO68184.1]
GTnc
  SAMN04489798_2717 [SDO34788.1]
  SAMN04489798_4521 [SDP03427.1]
PL5
  SAMN04489798_6180 [SDP54354.1]
PL7
  SAMN04489798_3274 [SDO56321.1]
  SAMN04489798_1436 [SDN89029.1]
CE4
  SAMN04489798_2911 [SDO42098.1]
CE9
  SAMN04489798_6125 [SDP53005.1]
CE11
  SAMN04489798_2109 [SDO13196.1]
AA10
  SAMN04489798_5020 [SDP20834.1]
CBM48+GH13
  SAMN04489798_4626 [SDP07056.1]
  SAMN04489798_4622 [SDP06919.1]
  SAMN04489798_4634 [SDP07341.1]
CBM50
  SAMN04489798_0704 [SDN60487.1]
  SAMN04489798_0441 [SDN49562.1]
  SAMN04489798_0950 [SDN69789.1]
  SAMN04489798_6000 [SDP50194.1]